# Bosea minatitlanensis isolate #10 (MBG-DUTH)/DSM 13099 (ELTE)

Carbohydrate-active enzymes of this genome, by CAZy family (locus or protein name [GenBank protein]).
Taxonomy ID: 128782
Lineage: cellular organisms; Bacteria; Pseudomonadati; Pseudomonadota; Alphaproteobacteria; Hyphomicrobiales; Alloboseaceae; Allobosea
Glycoside Hydrolases (GH) in 28 proteins; GlycosylTransferases (GT) in 49 proteins; Carbohydrate Esterases (CE) in 3 proteins; Carbohydrate-Binding Modules (CBM) in 2 proteins

GH3 (3): BMIN10S_02086 [CAM5767021.1]; BMIN10S_02358 [CAM5767816.1]; BMIN10S_00815 [CAM5763265.1]
GH10 (1): BMIN10S_04441 [CAM5773990.1]
GH15 (1): BMIN10S_03571 [CAM5771419.1]
GH19 (3): BMIN10S_03010 (fragment) [CAM5769745.1]; BMIN10S_02145 [CAM5767198.1]; BMIN10S_00662 [CAM5762812.1]
GH23 (6): BMIN10S_01579 [CAM5765539.1]; BMIN10S_02816 [CAM5769178.1]; BMIN10S_03089 [CAM5769982.1]; BMIN10S_00020 [CAM5761008.1]; BMIN10S_01871 [CAM5766400.1]; BMIN10S_01958 [CAM5766655.1]
GH24 (2): BMIN10S_01291 [CAM5764681.1]; BMIN10S_01186 [CAM5764372.1]
GH25 (2): BMIN10S_02055 [CAM5766934.1]; BMIN10S_02054 [CAM5766931.1]
GH31 (1): BMIN10S_03843 [CAM5772225.1]
GH102 (1): BMIN10S_04486 [CAM5774125.1]
GH103 (2): BMIN10S_00946 [CAM5763655.1]; BMIN10S_01475 [CAM5765230.1]
GH108 (1): BMIN10S_03950 [CAM5772525.1]
GH186 (3): BMIN10S_00816 [CAM5763268.1]; BMIN10S_02435 [CAM5768047.1]; BMIN10S_00141 [CAM5761257.1]
GHnc (2): BMIN10S_04014 [CAM5772717.1]; BMIN10S_02140 [CAM5767183.1]
GT1 (2): BMIN10S_00767 [CAM5763124.1]; BMIN10S_00754 [CAM5763085.1]
GT2 (14): BMIN10S_01525 [CAM5765377.1]; BMIN10S_03330 [CAM5770705.1]; BMIN10S_04439 [CAM5773984.1]; BMIN10S_01518 [CAM5765356.1]; BMIN10S_04399 [CAM5773864.1]; BMIN10S_04037 [CAM5772787.1]; BMIN10S_01765 (fragment) [CAM5766082.1]; BMIN10S_02436 [CAM5768050.1]; BMIN10S_02696 [CAM5768824.1]; BMIN10S_01416 [CAM5765053.1]; BMIN10S_02685 [CAM5768791.1]; BMIN10S_01355 [CAM5764870.1]; BMIN10S_01743 [CAM5766025.1]; BMIN10S_02701 [CAM5768839.1]
GT4 (14): BMIN10S_01352 [CAM5764861.1]; BMIN10S_00766 [CAM5763121.1]; BMIN10S_03351 [CAM5770768.1]; BMIN10S_00756 [CAM5763091.1]; BMIN10S_01698 [CAM5765890.1]; BMIN10S_04035 [CAM5772781.1]; BMIN10S_02697 [CAM5768827.1]; BMIN10S_02752 (fragment) [CAM5768989.1]; BMIN10S_02282 [CAM5767597.1]; BMIN10S_03656 (fragment) [CAM5771667.1]; BMIN10S_03654 (fragment) [CAM5771661.1]; BMIN10S_04043 [CAM5772805.1]; BMIN10S_00446 [CAM5762166.1]; BMIN10S_04032 [CAM5772771.1]
GT19 (1): BMIN10S_02488 [CAM5768206.1]
GT20 (1): BMIN10S_03569 [CAM5771413.1]
GT21 (1): BMIN10S_03342 [CAM5770741.1]
GT26 (2): BMIN10S_04444 [CAM5773999.1]; BMIN10S_02699 [CAM5768833.1]
GT28 (1): BMIN10S_01591 [CAM5765575.1]
GT30 (1): BMIN10S_03453 [CAM5771068.1]
GT51 (5): BMIN10S_03302 [CAM5770621.1]; BMIN10S_04068 [CAM5772877.1]; BMIN10S_00467 [CAM5762229.1]; BMIN10S_02239 [CAM5767474.1]; BMIN10S_00974 [CAM5763739.1]
GT119 (1): BMIN10S_01590 [CAM5765572.1]
GTnc (6): BMIN10S_04033 [CAM5772774.1]; BMIN10S_03870 [CAM5772306.1]; BMIN10S_03395 [CAM5770897.1]; BMIN10S_02281 [CAM5767594.1]; BMIN10S_04438 [CAM5773981.1]; BMIN10S_03871 [CAM5772309.1]
CE4 (1): BMIN10S_01681 [CAM5765839.1]
CE9 (1): BMIN10S_00103 (fragment) [CAM5761149.1]
CE11 (1): BMIN10S_01599 [CAM5765599.1]
CBM50 (2): BMIN10S_01687 [CAM5765857.1]; BMIN10S_02148 [CAM5767207.1]